A KEGG organism pathway
Organism: Serratia odorifera (Prokaryotes > Bacteria > Enterobacteria > Serratia)
The steps and any description are KEGG's general ones. This genome's genes are matched to them by orthology.

## Reactions
- L-Tryptophan => Indole. L-Tryptophan + H2O <=> Indole + Pyruvate + Ammonia (R00673, EC 4.1.99.1). Catalysed by tryptophanase: tnaA (NCTC11214_00995).
- 3-Hydroxyanthranilate => Cinnavalininate. 2 3-Hydroxyanthranilate + 4 Oxygen <=> Cinnavalininate + 2 Superoxide + 2 Hydrogen peroxide + 2 H+ (R02670, EC 1.11.1.6). Catalysed by catalase: katA (NCTC11214_03408), katE (NCTC11214_03761).
- Indolepyruvate => Indole-3-acetaldehyde. Indolepyruvate <=> Indole-3-acetaldehyde + CO2 (R01974, EC 4.1.1.74). Catalysed by indolepyruvate decarboxylase: ipdC_2 (NCTC11214_03262).
- Indole-3-acetaldehyde => Indole-3-acetate. Indole-3-acetaldehyde + NAD+ + H2O <=> Indole-3-acetate + NADH + H+ (R02678, EC 1.2.1.3). Catalysed by aldehyde dehydrogenase (NAD+): feaB_2 (NCTC11214_00495), xylG_1 (NCTC11214_00930), astD_2 (NCTC11214_03936), puuC_2 (NCTC11214_04454).
- 2-Oxoadipate => Glutaryl-CoA. 2-Oxoadipate + CoA + NAD+ <=> Glutaryl-CoA + CO2 + NADH + H+ (R01933, EC 1.2.1.-). Catalysed by dihydrolipoyl dehydrogenase: merA (NCTC11214_01510), lpdA (NCTC11214_02609); 2-oxoglutarate dehydrogenase E2 component (dihydrolipoamide succinyltransferase): sucB (NCTC11214_05645).
- Crotonoyl-CoA => (S)-3-Hydroxybutanoyl-CoA. (S)-3-Hydroxybutanoyl-CoA <=> Crotonoyl-CoA + H2O (R03026, EC 4.2.1.17). Catalysed by enoyl-CoA hydratase: echA8 (NCTC11214_03719); 3-hydroxyacyl-CoA dehydrogenase / enoyl-CoA hydratase / 3-hydroxybutyryl-CoA epimerase: fadJ (NCTC11214_03297); 3-hydroxyacyl-CoA dehydrogenase / enoyl-CoA hydratase / 3-hydroxybutyryl-CoA epimerase / enoyl-CoA isomerase: fadB_2 (NCTC11214_02057).
- (S)-3-Hydroxybutanoyl-CoA => Acetoacetyl-CoA. (S)-3-Hydroxybutanoyl-CoA + NAD+ <=> Acetoacetyl-CoA + NADH + H+ (R01975, EC 1.1.1.35). Catalysed by 3-hydroxyacyl-CoA dehydrogenase / enoyl-CoA hydratase / 3-hydroxybutyryl-CoA epimerase: fadJ; 3-hydroxyacyl-CoA dehydrogenase / enoyl-CoA hydratase / 3-hydroxybutyryl-CoA epimerase / enoyl-CoA isomerase: fadB_2.
- 5-Hydroxyindoleacetaldehyde => 5-Hydroxyindoleacetate. 5-Hydroxyindoleacetaldehyde + NAD+ + H2O <=> 5-Hydroxyindoleacetate + H+ + NADH (R04903, EC 1.2.1.3). Catalysed by aldehyde dehydrogenase (NAD+): feaB_2, xylG_1, astD_2, puuC_2.

Name of this pathway: Tryptophan metabolism - Serratia odorifera
KEGG pathway sof00380
Class: Metabolism > Amino acid metabolism
